Organism: Homo sapiens

Components:
1. PROC (Vitamin K-dependent protein C, UniProt P04070)
2. PROS1 (Vitamin K-dependent protein S, UniProt P07225)

hu.MAP: huMAP3_02774.1
Evidence: machine learning method evidence used in automatic assertion (ECO:0008004)

Complex: Predicted complex PROC-PROS1
Complex Portal accession: CPX-14861